MapMan bin: Multi-process regulation > pyrophosphate homeostasis > cytosolic pyrophosphatase
Species: Digitaria exilis
Database: MapMan bin assignment (PLAZA 5.0)
Identifier: 27.6.1
Parent bin: Multi-process regulation > pyrophosphate homeostasis

Genes assigned to this bin (11):
- Dexi7A01G0023900
- Dexi5B01G0033650
- Dexi1A01G0024590
- Dexi3A01G0022640
- Dexi9B01G0023260
- Dexi1B01G0023500
- Dexi5A01G0033450
- Dexi9A01G0023860
- Dexi3A01G0008980
- Dexi3B01G0023340
- Dexi7B01G0024470
